Threonine biosynthesis in Leptothrix cholodnii SP-6

Genome GCF_000019785.1 (Betaproteobacteria); 2 of 3 orthologous groups present.

- SrkA, Homoserine kinase (COG2334; EC 2.7.1.39): LCHO_RS02775 (WP_012345589.1, 360 aa), LCHO_RS05305 (WP_012346091.1, 328 aa)
- ThrC, Threonine synthase (COG0498; EC 4.2.3.1): LCHO_RS10155 (WP_012347051.1, 472 aa)
Not found in this genome: ThrB (COG0083)
